# Multi-process regulation > phosphatidylinositol and inositol phosphate system > biosynthesis > phosphatidylinositol kinase activities > phosphatidylinositol 4-kinase activities > phosphatidylinositol 4-kinase (PI4K-beta)

Organism: Chara braunii
Source: MapMan bin assignment (PLAZA 5.0)

Genes assigned to this bin (1):
- CBR_g34503

Identifier: 27.5.1.4.2.2
Parent bin: Multi-process regulation > phosphatidylinositol and inositol phosphate system > biosynthesis > phosphatidylinositol kinase activities > phosphatidylinositol 4-kinase activities
